Type IV secretion system in Saccharolobus solfataricus P2

Genome GCF_000007005.1 (Crenarchaeota); 1 of 18 orthologous groups present.

- VirB11, Type IV secretion system ATPase VirB11/Archaellum biosynthesis ATPase ArlI/FlaI (COG0630): SSO_RS00580 (WP_009988943.1, 473 aa), SSO_RS11280 (WP_010923830.1, 513 aa), SSO_RS13000 (WP_010923955.1, 515 aa)
Not found in this genome: VirB1 (COG6031), VirB2 (COG3838), VirB3 (COG3702), VirB4 (COG3451), VirB5 (COG6032), VirB6 (COG3704), VirB7 (COG6033), VirB8 (COG3736), VirB9 (COG3504), VirB10 (COG2948), VirD2 (COG3843), VirD4 (COG3505), VirJ (COG3946), TraF (COG4959), TrbD (COG5268), TrbF (COG3701), TrbL (COG3846)
